Organism: Pistacia vera

Inferred computationally, by protein orthology, from the curated rice pathway; names of forms and residue numbers follow that pathway's proteins.

Steps in order:

Step 1: Glucosamine-phosphate N-acetyltransferase
Reaction: Ac-CoA + GlcN6P -> CoA-SH + AcGlcN6P
Location: cytosol
Enzyme or catalyst: Homologues of glucosamine 6-phosphate N-acetyltransferase (LOC_Os09g31310.1), glucosamine 6-phosphate N-acetyltransferase activity (EC 2.3.1.4)
Where:
  Ac-CoA = acetyl-CoA(4-)
  GlcN6P = alpha-D-glucosamine 6-phosphate(1-)
  CoA-SH = coenzyme A(4-)
  AcGlcN6P = N-acetyl-D-glucosamine 6-phosphate(2-)
  Homologues of glucosamine 6-phosphate N-acetyltransferase (LOC_Os09g31310.1) = any of LOC116132743, LOC116132741, EVM0011319
Leads to: step 2

Step 2: Phosphoacetylglucosamine mutase
Reaction: AcGlcN6P -> AcGlcN1P
Location: cytosol
Enzyme or catalyst: LOC116138369, phosphoacetylglucosamine mutase activity (EC 5.4.2.3)
Where:
  AcGlcN1P = N-acetyl-alpha-D-glucosamine 1-phosphate(2-)

Members (4): EVM0011319, LOC116132741, LOC116132743, LOC116138369

Name of the pathway: UDP-N-acetylgalactosamine biosynthesis
Plant Reactome R-PVE-1119386; GO: UDP-N-acetylgalactosamine biosynthetic process (GO:0019277)

Parent pathway: Secondary metabolism